EMBL GEMs Azorhizobium doebereinerae UFLA1 100, a genome-scale metabolic model of Azorhizobium doebereinerae UFLA1 100: subsystems with one or two reactions
The model file names no subsystems; reactions are grouped by the subsystem or pathway that their identifiers have in BiGG, VMH, KEGG or MetaCyc, so a group may be only a fragment of its pathway.

Benzoate degradation
1. 3-oxoadipyl-CoA thiolase (3OXCOAT), EC 2.3.1.174
   CoA + 3-Oxoadipyl-CoA -> Acetyl-CoA + Succinyl-CoA  (cytosol)
   Genes: WP_029002960.1 or WP_029003305.1 or WP_029004024.1

Urea cycle and metabolism of amino groups
1. 4-Aminobutyraldehyde:NAD+ oxidoreductase (4ABUTD), EC 1.2.1.3
   4-Aminobutanal + H2O + NADP+ -> 4-Aminobutanoate + 2 H+ + NADPH  (cytosol)
   Genes: WP_029003211.1

Aminosugars metabolism
1. Phosphoacetylglucosamine mutase (ACGAMPM), EC 5.4.2.3
   N-Acetyl-D-glucosamine 6-phosphate <-> N-Acetyl-D-glucosamine 1-phosphate  (cytosol)

Carbohydrate Metabolism
1. Acetolactate decarboxylase (ACLDC), EC 4.1.1.5
   (S)-2-Acetolactate + H+ -> CO2 + R Acetoin  (cytosol)

Vitamins & Cofactor Biosynthesis
1. [acyl-carrier-protein] phosphodiesterase (ACPpds), EC 3.1.4.14
   Acyl carrier protein + H2O -> Apoprotein + H+ + Pantetheine 4'-phosphate  (cytosol)
   Genes: WP_029003989.1

Propanoate metabolism
1. Acetyl-CoA synthase (propionate) (ACS2), EC 6.2.1.17
   ATP + CoA + Propionate (n-C3:0) -> AMP + Propanoyl-CoA + Diphosphate  (cytosol)
   Genes: WP_029002406.1 or WP_029002608.1 or WP_029006029.1
2. (S)-Methylmalonate semialdehyde:NAD+ oxidoreductase (CoA-propanoylating) (MMTSAO), EC 1.2.1.27
   CoA + NAD+ + (S)-Methylmalonate semialdehyde -> CO2 + NADH + Propanoyl-CoA  (cytosol)
   Genes: WP_051357050.1

Coenzymes and prosthetic groups
1. 4 amino 5 hydroxymethyl 2 methylpyrimidine synthetase (AHMMPS_1)
   5-amino-1-(5-phospho-D-ribosyl)imidazole + H2O -> 4-Amino-5-hydroxymethyl-2-methylpyrimidine + Glycolaldehyde + 0.5 O2 + Phosphate  (cytosol)
   Genes: WP_029003135.1

Purine metabolism (De novo)
1. Phosphoribosylaminoimidazole carboxylase  ATP dependent (AIRC1)
   5-amino-1-(5-phospho-D-ribosyl)imidazole + ATP + CO2 + H2O -> 5-amino-1-(5-phospho-D-ribosyl)imidazole-4-carboxylate + ADP + 2 H+ + Phosphate  (cytosol)
   Genes: WP_029004466.1 and WP_029004467.1

IMP Biosynthesis
1. Phosphoribosylaminoimidazole carboxylase (AIRCr), EC 4.1.1.21
   5-amino-1-(5-phospho-D-ribosyl)imidazole + CO2 <-> 5-amino-1-(5-phospho-D-ribosyl)imidazole-4-carboxylate + H+  (cytosol)
   Genes: WP_029004066.1 and WP_035716323.1

TCA cycle
1. Pyruvate dehydrogenase (dihydrolipoamide dehydrogenase) reversible (PDHcr), EC 1.8.1.4
   NAD+ + Dihydrolipoamide -> H+ + NADH + Lipoamide  (cytosol)
   Genes: WP_029005178.1 or WP_029005672.1
2. Oxoglutarate dehydrogenase (lipoamide) (AKGDa), EC 1.2.4.2
   2-Oxoglutarate + H+ + Lipoamide <-> CO2 + S Succinyldihydrolipoamide  (cytosol)

Stickland Reaction
1. D-alanine transaminase (ALATA_D), EC 2.6.1.21
   2-Oxoglutarate + D-Alanine <-> D-Glutamate + Pyruvate  (cytosol)
   Genes: WP_029005193.1

ATP-driven transport
1. L-arginine transport via ABC system (ARGabc), EC 3.6.3.21
   ATP [cytosol] + H2O [cytosol] + L-Arginine [extracellular space] -> ADP [cytosol] + L-Arginine [cytosol] + H+ [cytosol] + Phosphate [cytosol]
   Genes: WP_029002574.1 and WP_029003118.1 and WP_029005919.1
2. L-threonine transport via ABC system (THRabc)
   ATP [cytosol] + H2O [cytosol] + L-Threonine [extracellular space] -> ADP [cytosol] + H+ [cytosol] + Phosphate [cytosol] + L-Threonine [cytosol]
   Genes: WP_029003796.1 and WP_029005107.1 and WP_029005110.1 and WP_029005111.1 and WP_035715700.1

Glycine, serine and threonine metabolism
1. Betaine-aldehyde dehydrogenase (BETALDHx), EC 1.2.1.8
   Betaine aldehyde + H2O + NAD+ -> Glycine betaine + 2 H+ + NADH  (cytosol)
   Genes: WP_084539757.1 or WP_084539906.1

Alternate Carbon and Nitrogen source, Amines and Polyamines Metabolism
1. Betaine-aldehyde dehydrogenase (BETALDHy), EC 1.2.1.8
   Betaine aldehyde + H2O + NADP+ -> Glycine betaine + 2 H+ + NADPH  (cytosol)
   Genes: WP_084539757.1 or WP_084539906.1
2. CHOLINE-SULFATASE-RXN (CHOLSH), EC 3.1.6.6
   H2O + Choline sulfate -> Choline + H+ + Sulfate  (cytosol)
   Genes: WP_029005039.1

Aromatic Compounds Degradation, Toluene Pathway
1. Catechol 2 3 dioxygenase (CAT23DOX), EC 1.13.11.2
   O2 + Catechol -> 2-Hydroxymuconate semialdehyde  (cytosol)
   Genes: WP_029004903.1
2. 2 hydroxymuconic semi aldehyde (HMSH), EC 3.7.1.9
   H2O + 2-Hydroxymuconate semialdehyde -> Formate + 2 H+ + 2-Oxopent-4-enoate  (cytosol)
   Genes: WP_084539716.1

Pyrimidine metabolism
1. DCMP deaminase (DCMPDA), EC 3.5.4.12
   DCMP + H+ + H2O <-> DUMP + Ammonium  (cytosol)
   Genes: WP_035715424.1
2. Uridine kinase (ITP:Uridine) (URIK3), EC 2.7.1.48
   ITP + Uridine -> H+ + IDP + UMP  (cytosol)

Purine metabolism
1. Deoxyguanosine kinase (DGNSK), EC 2.7.1.113, 2.7.1.145, 2.7.1.74
   ATP + Deoxyguanosine -> ADP + DGMP + H+  (cytosol)

Phenylacetyl-CoA pathway
1. 1,2-Dihydroxy-1,2-dihydrophenylacetyl-CoA Hydratase/Isomerase/Ketothiolase complex (DHPACCOAHIT)
   CoA + 2 H2O + 1,2-Dihydroxy-1,2-dihydrophenylacetyl-CoA -> (3S)-3-Hydroxyadipyl-CoA + Acetyl-CoA + H+ + H2  (cytosol)
   Genes: WP_029002958.1 and WP_029002960.1 and WP_051356994.1

Pyrimidine catabolism
1. Dihydropyrimidinase (5,6-dihydrouracil) (DHPM1), EC 3.5.2.2
   5,6-dihydrouracil + H2O -> H+ + N-Carbamoyl-beta-alanine  (cytosol)
   Genes: WP_029003075.1
2. B-ureidopropionase (UPPN), EC 3.5.1.6
   2 H+ + H2O + N-Carbamoyl-beta-alanine -> Beta-Alanine + CO2 + Ammonium  (cytosol)
   Genes: WP_029006063.1

Riboflavin metabolism
1. GTP cyclohydrolase II (GTPCII)
   GTP + 3 H2O -> Formate + 2 H+ + Diphosphate + 2 5 Diamino 6 hydroxy 4 5 phosphoribosylamino pyrimidine  (cytosol)
   Genes: WP_029002903.1 or WP_051356712.1
2. Diaminohydroxyphosphoribosylaminopyrimidine deaminase (DHPPDA)
   H+ + H2O + 2 5 Diamino 6 hydroxy 4 5 phosphoribosylamino pyrimidine -> 5-Amino-6-(5'-phosphoribosylamino)uracil + Ammonium  (cytosol)
   Genes: WP_029003194.1

Fatty Acid Metabolism
1. FAS200
   3 H+ + Malonyl-CoA + 2 NADPH + Octadecanoate (n-C18:0) -> CO2 + CoA + H2O + 2 NADP+ + Arachidic acid  (cytosol)
2. Malonyl-CoA Decarboxylase cytoplasmic (MCD), EC 4.1.1.9
   H+ + Malonyl-CoA -> Acetyl-CoA + CO2  (cytosol)
   Genes: WP_084539672.1

Methane metabolism
1. Formate dehydrogenase (FDH), EC 1.2.1.2
   Formate + NAD+ -> CO2 + NADH  (cytosol)
   Genes: WP_029006480.1 or (WP_029003741.1 and WP_029003742.1 and WP_029003743.1) or (WP_029006185.1 and WP_029006186.1 and WP_029006187.1 and WP_084540084.1)

Membrane bioenergetics
1. FMN reductase  NADPH dependent (FMNRy)
   FMN + H+ + NADPH -> NADP+ + Flavin mononucleotide reduced  (cytosol)
   Genes: WP_051356483.1

Glycolysis
1. GADktpp, EC 1.1.99.3
   FAD [cytosol] + D-Gluconate [periplasm] <-> FADH2 [cytosol] + 2-Dehydro-D-gluconate [periplasm]
   Genes: WP_029003542.1 and WP_035714377.1

Galactose metabolism
1. Galactose 1 phosphate uridylyltransferase (GALT), EC 2.7.7.64
   Alpha-D-Galactose 1-phosphate + H+ + UTP <-> Diphosphate + UDPgalactose  (cytosol)

Tyrosine metabolism
1. 2-hydroxyhepta-2,4-diene-1,7-dioate isomerase (HHDDI)
   2-Hydroxyhepta-2-4-dienedioate <-> 2-Oxohept-3-ene-1,7-dioate  (cytosol)
   Genes: WP_029002357.1
2. 2-oxo-hept-3-ene-1,7-dioate hydratase (OHEDH), EC 4.2.1.-
   H2O + 2-Oxohept-3-ene-1,7-dioate -> 2,4-Dihydroxyhept-2-enedioate  (cytosol)
   Genes: WP_035715532.1

Terpenoid backbone biosynthesis
1. Hydroxymethylglutaryl-CoA lyase (HMGL), EC 4.1.3.4
   Hydroxymethylglutaryl CoA -> Acetoacetate + Acetyl-CoA  (cytosol)
   Genes: WP_029003312.1

Starch and sucrose metabolism
1. Alpha glucosidase (MALT), EC 3.2.1.20
   H2O + Maltose -> 2 D-Glucose  (cytosol)
   Genes: WP_029005544.1

Inositol phosphate metabolism
1. Myo Inositol 1 phosphate synthase (MI1PS), EC 5.5.1.4
   D-Glucose 6-phosphate -> 1D-myo-Inositol 1-phosphate  (cytosol)

1 2 Propanediol Catabolism
1. Methylmalonate-semialdehyde dehydrogenase (propanol) (MMSAD2), EC 1.2.1.87
   CoA + NAD+ + Propanal <-> H+ + NADH + Propanoyl-CoA  (cytosol)
   Genes: WP_029004832.1

Inositol Metabolism
1. Methylmalonate-semialdehyde dehydrogenase (malonic semialdehyde) (MMSAD3), EC 1.2.1.27
   CoA + Malonate semialdehyde + NAD+ -> Acetyl-CoA + CO2 + NADH  (cytosol)
   Genes: WP_029004832.1 or WP_051357050.1

NAD Metabolism
1. Nicotinate-mononucleotide adenylyltransferase (NADS2), EC 6.3.5.1
   ATP + Deamino-NAD+ + L-Glutamine + H2O -> AMP + L-Glutamate + H+ + NAD+ + Diphosphate  (cytosol)
   Genes: WP_084540053.1
2. Nicotinamide ribonucleotide phosphohydrolase (NMNHYD), EC 3.1.3.5
   H2O + NMN -> Phosphate + N Ribosylnicotinamide C11H15N2O5  (cytosol)

Channel-type facilitator
1. Nitrite transport, extracellular (NARK)
   Nitrite [cytosol] -> Nitrite [extracellular space]
   Genes: WP_029004915.1

Biomass and maintenance functions
1. Nucleoside-triphosphatase (ATP) (NTP1), EC 3.6.4.9
   ATP + H2O -> ADP + H+ + Phosphate  (cytosol)
   Genes: WP_029004166.1 or WP_029004189.1
2. ATP maintenance requirement (ATPM), EC 3.6.1.15, 3.6.1.3, 3.6.1.5
   ATP + H2O -> ADP + H+ + Phosphate  (cytosol)
   Genes: none (spontaneous)

Glutathione metabolism
1. 5-Oxoproline amidohydrolase (ATP-hydrolysing) (ir) (OPAH), EC 3.5.2.9
   ATP + 2 H2O + 5-Oxoproline -> ADP + L-Glutamate + H+ + Phosphate  (cytosol)
   Genes: WP_029003523.1

Amino Acid Metabolism
1. Ornithine transacetylase (ORNTAC), EC 2.3.1.35
   N2-Acetyl-L-ornithine + L-Glutamate <-> N-Acetyl-L-glutamate + Ornithine  (cytosol)
   Genes: WP_029002446.1 or WP_029004018.1

Photorespiration/Glyoxylate Degredation
1. Oxalate decarboxylase (OXADC), EC 4.1.1.2
   H+ + Oxalate -> CO2 + Formate  (cytosol)
   Genes: WP_029005105.1

Gluconeogenesis
1. Pyruvate dehydrogenase (lipoamide) (PDHa), EC 1.2.4.1
   H+ + Pyruvate + Lipoamide -> CO2 + S-Acetyldihydrolipoamide  (cytosol)
   Genes: WP_029003269.1 or WP_029005178.1
2. Pyruvate dehydrogenase (dihydrolipoamide) reversible (PDHbr), EC 2.3.1.12
   CoA + S-Acetyldihydrolipoamide <-> Acetyl-CoA + Dihydrolipoamide  (cytosol)

Phenylalanine metabolism
1. Phenylacetyl-CoA oxygenase/reductase (PHACOAOR)
   H2 + O2 + Phenylacetyl-CoA -> 1,2-Dihydroxy-1,2-dihydrophenylacetyl-CoA  (cytosol)

Respiration
1. Polyphosphate kinase (PPK2r)
   ATP + Diphosphate -> ADP + Inorganic triphosphate  (cytosol)
   Genes: WP_029004967.1 or WP_051357030.1
2. Polyphosphate kinase (PPKr)
   ATP + Phosphate -> ADP + Diphosphate  (cytosol)
   Genes: WP_051357030.1

Calvin cycle/Pentose phosphate pathway
1. Phosphoribulokinase (PRUK), EC 2.7.1.19
   ATP + D-Ribulose 5-phosphate -> ADP + H+ + D-Ribulose 1,5-bisphosphate  (cytosol)

Vitamin B6 metabolism
1. Pyridoxine oxidase (PYDXNO), EC 1.4.3.5
   O2 + Pyridoxine -> Hydrogen peroxide + Pyridoxal  (cytosol)
   Genes: WP_084540060.1

Carbon fixation
1. Ribulose-bisphosphate carboxylase (RBCh), EC 4.1.1.39
   O2 + D-Ribulose 1,5-bisphosphate -> 2-Phosphoglycolate + 3-Phospho-D-glycerate + 2 H+  (cytosol)
   Genes: WP_029003235.1 and WP_051356539.1

Secondary transporters
1. D sorbitol transport in via proton symport (SBTt2)
   H+ [extracellular space] + D-Sorbitol [extracellular space] -> H+ [cytosol] + D-Sorbitol [cytosol]

Cofactor Metabolism
1. SHCHCS
   Isochorismate + Succinic semialdehyde -> 2-Succinyl-6-hydroxy-2,4-cyclohexadiene-1-carboxylate + Pyruvate  (cytosol)

Oxidoreduction of electron transfer metabolites
1. Succinyl-coA reductase (NADPH) (SSCOARy), EC 1.2.1.76
   H+ + NADPH + Succinyl-CoA <-> CoA + NADP+ + Succinic semialdehyde  (cytosol)
   Genes: WP_029004728.1

SUCC transport
1. Succinate transport via ABC system (SUCCabc)
   ATP [cytosol] + H2O [cytosol] + Succinate [extracellular space] -> ADP [cytosol] + H+ [cytosol] + Phosphate [cytosol] + Succinate [cytosol]
   Genes: WP_051356869.1

SUC transport
1. Sucrose transport in via ABC transport (SUCRabc)
   ATP [cytosol] + H2O [cytosol] + Sucrose [extracellular space] -> ADP [cytosol] + H+ [cytosol] + Phosphate [cytosol] + Sucrose [cytosol]

Cofactor and Prosthetic Group Metabolism
1. Hydrogen peroxide reductase (thioredoxin) (THIORDXi), EC 1.11.1.16
   Hydrogen peroxide + Reduced thioredoxin -> 2 H2O + Oxidized thioredoxin  (cytosol)
   Genes: (WP_029004121.1 and WP_029004933.1) or (WP_029004933.1 and WP_029005415.1)

Tryptophan metabolism
1. Tryptophan transaminase (TRPTA), EC 2.6.1.27
   2-Oxoglutarate + L-Tryptophan <-> L-Glutamate + Indolepyruvate  (cytosol)
   Genes: WP_029003017.1 or WP_029004817.1 or WP_029006547.1 or WP_084539816.1

Transport, ABC system
1. Urea transport via ABC system (periplasm) (UREAabcpp)
   ATP [cytosol] + H2O [cytosol] + Urea [periplasm] -> ADP [cytosol] + H+ [cytosol] + Phosphate [cytosol] + Urea [cytosol]
   Genes: WP_029002872.1 and WP_029003797.1 and WP_029005532.1 and WP_029005533.1 and WP_051356443.1